# Redox homeostasis > glutathione-based redox regulation > glutathione degradation

Organism: Chenopodium quinoa
Source: MapMan bin assignment (PLAZA 5.0)

Redox homeostasis > glutathione-based redox regulation > glutathione degradation > gamma-glutamyl cyclotransferase (4):
AUR62002737, AUR62030182, LOC110696276, LOC110710198

Redox homeostasis > glutathione-based redox regulation > glutathione degradation > oxoprolinase (2):
AUR62001097, LOC110728133

Redox homeostasis > glutathione-based redox regulation > glutathione degradation > deaminated-glutathione amidase (3):
- AUR62025545
- LOC110724912 (nitrilase-like protein 2)
- LOC110732890 (nitrilase-like protein 2)

Identifier: 10.3.2
Parent bin: Redox homeostasis > glutathione-based redox regulation
Child terms with annotated genes: Redox homeostasis > glutathione-based redox regulation > glutathione degradation > gamma-glutamyl cyclotransferase (4); Redox homeostasis > glutathione-based redox regulation > glutathione degradation > oxoprolinase (2); Redox homeostasis > glutathione-based redox regulation > glutathione degradation > deaminated-glutathione amidase (3)
